Organism: Rhizorhabdus dicambivorans Ndbn-20, genome GCF_002355275.1 (Alphaproteobacteria); 5 of 8 orthologous groups of one pathway present.

- PdxB, 4-phosphoerythronate dehydrogenase (COG1052; EC 1.1.1.290): CMV14_RS04965 (WP_066964166.1, 317 aa), CMV14_RS09840 (WP_066969820.1, 316 aa), CMV14_RS10500 (WP_066965009.1, 332 aa), CMV14_RS16880 (WP_066969037.1, 317 aa)
  4-phospho-D-erythronate + NAD(+) = (R)-3-hydroxy-2-oxo-4-phosphooxybutanoate + NADH + H(+)
- dxs, Deoxyxylulose-5-phosphate synthase (COG1154; EC 2.2.1.7): CMV14_RS20190 (WP_066966863.1, 639 aa)
  D-glyceraldehyde 3-phosphate + pyruvate + H(+) = 1-deoxy-D-xylulose 5-phosphate + CO2
- pdxA, 4-hydroxy-L-threonine phosphate dehydrogenase PdxA (COG1995; EC 1.1.1.262): CMV14_RS13705 (WP_066963320.1, 331 aa)
  4-(phosphooxy)-L-threonine + NAD(+) = 3-amino-2-oxopropyl phosphate + CO2 + NADH
- pdxJ, Pyridoxine 5'-phosphate synthase PdxJ (COG0854; EC 2.6.99.2): CMV14_RS21545 (WP_066965946.1, 242 aa)
  3-amino-2-oxopropyl phosphate + 1-deoxy-D-xylulose 5-phosphate = pyridoxine 5'-phosphate + phosphate + 2 H2O + H(+)
- pdxH, Pyridoxine/pyridoxamine 5'-phosphate oxidase (COG0259; EC 1.4.3.5): CMV14_RS17295 (WP_066962178.1, 192 aa)
  (1) pyridoxamine 5'-phosphate + O2 + H2O = pyridoxal 5'-phosphate + H2O2 + NH4(+). (2) pyridoxine 5'-phosphate + O2 = pyridoxal 5'-phosphate + H2O2
Not found in this genome: pdxK (COG2240), SNZ1 (COG0214), SNZ2 (COG0311)

Pathway or system: Pyridoxal phosphate biosynthesis.
